Organism: Exiguobacterium oxidotolerans. Proteins placed by automatic annotation (unreviewed entries).

Sub-pathway: D-alanine from L-alanine
Step 1 of 1: alanine racemase (EC 5.1.1.1). Genes: alrA (EXIGUO9Y_10057, A0A653I1N8)
  L-alanine = D-alanine [RHEA:20249]

Pathway: D-alanine biosynthesis (amino-acid biosynthesis) in Exiguobacterium oxidotolerans.
